Organism: Xenopus tropicalis

Inferred computationally, by protein orthology, from the curated human pathway; names of forms and residue numbers follow that pathway's proteins.

Steps in order:

(1) IL22RA2 binds IL22
IL22 + Homologues of IL22RA2 → IL22RA2:IL22
Takes place in: extracellular region
Where:
  Homologues of IL22RA2 = any of il22ra1(22-263), ifnlr1
  IL22RA2:IL22 = complex of IL22, Homologues of IL22RA2
Evidence (PubMed): 11390453, 11390454, 19285080, 11481447
Next: step 3

(2) IL22RA1 binds JAK1
JAK1 [cytosol] + IL22RA1 [plasma membrane] → IL22RA1:JAK1 [plasma membrane]
Where:
  IL22RA1:JAK1 = complex of JAK1, IL22RA1
Evidence (PubMed): 27133025
Next: step 3

(3) IL22RA1 binds IL22
IL22RA1:JAK1 [plasma membrane] + IL22 [extracellular region] → IL22:IL22RA1:JAK1 [plasma membrane]
Negative regulators: IL22RA2:IL22 [extracellular region]
Where:
  IL22:IL22RA1:JAK1 = complex of IL22RA1:JAK1, IL22
Evidence (PubMed): 10875937, 18599299, 15120653, 11481447
Next: step 5

(4) IL10RB binds TYK2
Homologues of IL10RB [plasma membrane] + TYK2 [cytosol] → IL10RB:TYK2 [plasma membrane]
Where:
  Homologues of IL10RB = any of ifngr2, IL10RB, ifngr2.2
  IL10RB:TYK2 = complex of Homologues of IL10RB, TYK2
Evidence (PubMed): 7544437, 25004819, 14764663, 7543512
Next: step 21, step 5, step 15

(5) IL22RA1:IL22 binds IL10RB
IL10RB:TYK2 + IL22:IL22RA1:JAK1 → IL22:IL22RA1:JAK1:IL10RB:TYK2
Takes place in: plasma membrane
Where:
  IL22:IL22RA1:JAK1:IL10RB:TYK2 = complex of IL10RB:TYK2, IL22:IL22RA1:JAK1
Evidence (PubMed): 18675809, 15120653
Next: step 6

(6) IL22:IL22RA1:JAK1:IL10RB:TYK2 phosphorylates JAK1,TYK2
IL22:IL22RA1:JAK1:IL10RB:TYK2 [plasma membrane] + 2 ATP [cytosol] → 2 ADP [cytosol] + IL22:IL22RA1:p-JAK1:IL10RB:p-TYK2 [plasma membrane]
Catalyst: IL22:IL22RA1:JAK1:IL10RB:TYK2 [plasma membrane], transmembrane receptor protein tyrosine kinase activity (EC 2.7.10.1)
Where:
  IL22:IL22RA1:p-JAK1:IL10RB:p-TYK2 = complex of IL22RA1:p-JAK1, IL10RB:p-TYK2, IL22
  IL22RA1:p-JAK1 = complex of IL22RA1, p-JAK1 (jak1)
  p-JAK1 (jak1): with phosphorylated residue
  IL10RB:p-TYK2 = complex of Homologues of IL10RB, p-TYK2 (tyk2)
  p-TYK2 (tyk2): with phosphorylated residue
Evidence (PubMed): 12087100, 24378801
Next: step 7

(7) IL22:IL22RA1:p-JAK1:IL10RB:p-TYK2 phosphorylates IL22RA
IL22:IL22RA1:p-JAK1:IL10RB:p-TYK2 [plasma membrane] + 2 ATP [cytosol] → 2 ADP [cytosol] + IL22:p-Y251,p-Y301-IL22RA1:p-JAK1:IL10RB:p-TYK2 [plasma membrane]
Catalyst: IL22:IL22RA1:p-JAK1:IL10RB:p-TYK2 [plasma membrane], transmembrane receptor protein tyrosine kinase activity (EC 2.7.10.1)
Where:
  IL22:p-Y251,p-Y301-IL22RA1:p-JAK1:IL10RB:p-TYK2 = complex of IL10RB:p-TYK2, p-Y-251,p-Y301-IL22RA1:p-JAK1, IL22
  p-Y-251,p-Y301-IL22RA1:p-JAK1 = complex of phospho-il22ra1(16-574) {O4'-phospho-L-tyrosine at 251, O4'-phospho-L-tyrosine at 301}, p-JAK1 (jak1)
Evidence (PubMed): 20671117
Next: step 8

(8) PTPN11 binds to IL22 receptor complex
PTPN11 [cytosol] + IL22:p-Y251,p-Y301-IL22RA1:p-JAK1:IL10RB:p-TYK2 [plasma membrane] → IL22:p-Y251,p-Y301-IL22RA1:p-JAK1:PTPN11:IL10RB:p-TYK2 [plasma membrane]
Where:
  IL22:p-Y251,p-Y301-IL22RA1:p-JAK1:PTPN11:IL10RB:p-TYK2 = complex of PTPN11, IL22:p-Y251,p-Y301-IL22RA1:p-JAK1:IL10RB:p-TYK2
Evidence (PubMed): 20671117
Next: step 9

(9) STAT3 binds IL22 activated receptor complex
IL22:p-Y251,p-Y301-IL22RA1:p-JAK1:PTPN11:IL10RB:p-TYK2 [plasma membrane] + STAT3 [cytosol] → IL22:p-Y251,p-Y301-IL22RA1:p-JAK1:PTPN11:IL10RB:p-TYK2:STAT3 [plasma membrane]
Where:
  IL22:p-Y251,p-Y301-IL22RA1:p-JAK1:PTPN11:IL10RB:p-TYK2:STAT3 = complex of IL22:p-Y251,p-Y301-IL22RA1:p-JAK1:PTPN11:IL10RB:p-TYK2, STAT3
Evidence (PubMed): 18848449, 19632985, 21098725, 19061983, 20671117
Next: step 10

(10) STAT3 is phosphorylated by the IL22 activated receptor complex
ATP [cytosol] + IL22:p-Y251,p-Y301-IL22RA1:p-JAK1:PTPN11:IL10RB:p-TYK2:STAT3 [plasma membrane] → ADP [cytosol] + IL22:p-Y251,p-Y301-IL22RA1:p-JAK1:PTPN11:IL10RB:p-TYK2:p-Y705-STAT3 [plasma membrane]
Catalyst: IL22:p-Y251,p-Y301-IL22RA1:p-JAK1:PTPN11:IL10RB:p-TYK2:STAT3 [plasma membrane], transmembrane receptor protein tyrosine kinase activity (EC 2.7.10.1)
Where:
  IL22:p-Y251,p-Y301-IL22RA1:p-JAK1:PTPN11:IL10RB:p-TYK2:p-Y705-STAT3 = complex of phospho-stat3 homologue A0A803J6M0(1-770) {O4'-phospho-L-tyrosine at 705}, IL22:p-Y251,p-Y301-IL22RA1:p-JAK1:PTPN11:IL10RB:p-TYK2
Evidence (PubMed): 26649819, 19632985, 21098725, 12087100, 20671117, 14764663
Next: step 11

(11) STAT3 dissociates from the IL22 receptor complex
IL22:p-Y251,p-Y301-IL22RA1:p-JAK1:PTPN11:IL10RB:p-TYK2:p-Y705-STAT3 [plasma membrane] → phospho-stat3 homologue A0A803J6M0(1-770) {O4'-phospho-L-tyrosine at 705} [cytosol] + IL22:p-Y251,p-Y301-IL22RA1:p-JAK1:PTPN11:IL10RB:p-TYK2 [plasma membrane]
Evidence (PubMed): 15919823, 12626585, 14764663, 7512451, 23875025, 24743778
Next: step 12

(12) p-Y705-STAT3 dimerizes
2 phospho-stat3 homologue A0A803J6M0(1-770) {O4'-phospho-L-tyrosine at 705} → p-Y705-STAT3 dimer
Takes place in: cytosol
Where:
  p-Y705-STAT3 dimer = complex of 2 phospho-stat3 homologue A0A803J6M0(1-770) {O4'-phospho-L-tyrosine at 705}
Evidence (PubMed): 18848449, 21098725, 12554859, 7510216, 21447371, 12832402, 7512451
Follows, from another pathway: p-Y705-STAT3 dissociates from IL6 receptor; p-Y705-STAT3 dissociates from IL10 dimer:2xp-Y-IL10RA:p-Y-JAK1:2xIL10RB:p-Y-TYK2:p-Y705-STAT3
Next: step 13

(13) p-Y705-STAT3 dimer translocates from cytosol to nucleoplasm
p-Y705-STAT3 dimer [cytosol] → p-Y705-STAT3 dimer [nucleoplasm]
Evidence (PubMed): 15919823, 24470978, 18848449, 12554859, 23434585, 7512451

(14) JAK1 binds IFNLR1
Homologues of IFNLR1 [plasma membrane] + JAK1 [cytosol] → IFNLR1:JAK1 [plasma membrane]
Where:
  Homologues of IFNLR1 = any of il22ra1(21-520), IFNLR1
  IFNLR1:JAK1 = complex of Homologues of IFNLR1, JAK1
Evidence (PubMed): 28458652
Next: step 21, step 15

(15) IFNL1 binds IL10RB:TYK2 and IFNLR1:JAK1
IL10RB:TYK2 [plasma membrane] + IFNLR1:JAK1 [plasma membrane] + Homologues of IFNL1 [extracellular region] → IFNL1:IFNLR1:JAK1:IL10RB:TYK2 [plasma membrane]
Where:
  Homologues of IFNL1 = any of ifnl3(20-200), ifnl3.4(20-200), LOC101734074(20-200)
  IFNL1:IFNLR1:JAK1:IL10RB:TYK2 = complex of IL10RB:TYK2, IFNLR1:JAK1, Homologues of IFNL1
Evidence (PubMed): 21716315, 23291588, 12469119, 12483210, 20712454, 15166220
Next: step 16

(16) IFNL1:IFNLR1:JAK1:IL10RB:TYK2 phosphorylates JAK1,TYK2
2 ATP [cytosol] + IFNL1:IFNLR1:JAK1:IL10RB:TYK2 [plasma membrane] → 2 ADP [cytosol] + IFNL1:IFNLR1:p-JAK1:IL10RB:p-TYK2 [plasma membrane]
Catalyst: IFNL1:IFNLR1:JAK1:IL10RB:TYK2 [plasma membrane], transmembrane receptor protein tyrosine kinase activity (EC 2.7.10.1)
Where:
  IFNL1:IFNLR1:p-JAK1:IL10RB:p-TYK2 = complex of IFNLR1:p-JAK1, IL10RB:p-TYK2, Homologues of IFNL1
  IFNLR1:p-JAK1 = complex of Homologues of IFNLR1, p-JAK1 (jak1)
Evidence (PubMed): 12469119, 18830264, 15166220
Next: step 17

(17) IFNL1:IFNLR1:p-JAK1:IL10RB:p-TYK2 phosphorylates IFNLR1
ATP [cytosol] + IFNL1:IFNLR1:p-JAK1:IL10RB:p-TYK2 [plasma membrane] → ADP [cytosol] + IFNL1:p-Y343-Y517-IFNLR1:p-JAK1:IL10RB:p-TYK2 [plasma membrane]
Catalyst: IFNL1:IFNLR1:p-JAK1:IL10RB:p-TYK2 [plasma membrane], transmembrane receptor protein tyrosine kinase activity (EC 2.7.10.1)
Where:
  IFNL1:p-Y343-Y517-IFNLR1:p-JAK1:IL10RB:p-TYK2 = complex of p-Y343-Y517-IFNLR1:p-JAK1, IL10RB:p-TYK2, Homologues of IFNL1
  p-Y343-Y517-IFNLR1:p-JAK1 = complex of Homologues of p-Y343-Y517-IFNLR1, p-JAK1 (jak1)
  Homologues of p-Y343-Y517-IFNLR1 = any of phospho-il22ra1(21-520) {O4'-phospho-L-tyrosine at 343, O4'-phospho-L-tyrosine at 517}, phospho-ifnlr1
  phospho-ifnlr1: with O4'-phospho-L-tyrosine at 343, O4'-phospho-L-tyrosine at 517
Evidence (PubMed): 12469119, 15166220
Next: step 18

(18) IFNL1:p-Y434,Y517-IFNLR1:p-JAK1:IL10RB:p-TYK2 binds STAT1, STAT2, STAT3, STAT4, STAT5
STAT1, STAT2, STAT3, STAT4, STAT5 [cytosol] + IFNL1:p-Y343-Y517-IFNLR1:p-JAK1:IL10RB:p-TYK2 [plasma membrane] → IFNL1:p-Y343-Y517-IFNLR1:p-JAK1:IL10RB:p-TYK2:STAT1,STAT2, STAT3, STAT4, STAT5 [plasma membrane]
Where:
  STAT1, STAT2, STAT3, STAT4, STAT5 = any of STAT1, STAT2, STAT3, STAT4, STAT5
  STAT5 = any of stat5b
  IFNL1:p-Y343-Y517-IFNLR1:p-JAK1:IL10RB:p-TYK2:STAT1,STAT2, STAT3, STAT4, STAT5 = complex of STAT1, STAT2, STAT3, STAT4, STAT5, IFNL1:p-Y343-Y517-IFNLR1:p-JAK1:IL10RB:p-TYK2
Evidence (PubMed): 17361203, 18830264, 23258595, 15166220
Next: step 19

(19) STAT1 is phosphorylated after IL29-IL29 receptor interaction
IFNL1:p-Y343-Y517-IFNLR1:p-JAK1:IL10RB:p-TYK2:STAT1,STAT2, STAT3, STAT4, STAT5 [plasma membrane] + 2 ATP [cytosol] → 2 ADP [cytosol] + IFNL1:p-Y343-Y517-IFNLR1:p-JAK1:IL10RB:p-TYK2:p-STAT1, p-Y-STAT2, p-STAT3 [plasma membrane]
Catalyst: IFNL1:p-Y343-Y517-IFNLR1:p-JAK1:IL10RB:p-TYK2:STAT1,STAT2, STAT3, STAT4, STAT5 [plasma membrane], transmembrane receptor protein tyrosine kinase activity (EC 2.7.10.1)
Where:
  IFNL1:p-Y343-Y517-IFNLR1:p-JAK1:IL10RB:p-TYK2:p-STAT1, p-Y-STAT2, p-STAT3 = complex of IFNL1:p-Y343-Y517-IFNLR1:p-JAK1:IL10RB:p-TYK2, p-STAT1, p-Y-STAT2, p-STAT3, p-STAT4,p-STAT5
  p-STAT1, p-Y-STAT2, p-STAT3, p-STAT4,p-STAT5 = any of phospho-stat1(2-750) {phosphorylated residue}, phospho-stat2 {O4'-phospho-L-tyrosine}, p-STAT3, p-STAT4, p-STAT5
  p-STAT3: with phosphorylated residue
  p-STAT4: with phosphorylated residue
  p-STAT5 = any of phospho-stat5b
  phospho-stat5b: with O4'-phospho-L-tyrosine at 694
Evidence (PubMed): 18830264, 15166220
Next: step 20

(20) phosphorylated STAT1 dissociates from IL29-IL29 receptor complex
IFNL1:p-Y343-Y517-IFNLR1:p-JAK1:IL10RB:p-TYK2:p-STAT1, p-Y-STAT2, p-STAT3 [plasma membrane] → IFNL1:p-Y343-Y517-IFNLR1:p-JAK1:IL10RB:p-TYK2 [plasma membrane] + p-STAT1, p-Y-STAT2, p-STAT3, p-STAT4,p-STAT5 [cytosol]
Evidence (PubMed): 18830264, 12626585, 15166220, 14764663, 23875025, 24743778
Next: step 28, step 26

(21) IL28 binds to IL28 receptor complex
IL10RB:TYK2 [plasma membrane] + IFNLR1:JAK1 [plasma membrane] + IFNL2,IFNL3 [extracellular region] → IFNL2,IFNL3:IFNLR1:JAK1:IL10RB:TYK2 [plasma membrane]
Where:
  IFNL2,IFNL3 = any of Homologues of IFNL2, LOC101734074(22-196)
  Homologues of IFNL2 = any of ifnl3(26-200), ifnl3.4(26-200), LOC101734074(26-200)
  IFNL2,IFNL3:IFNLR1:JAK1:IL10RB:TYK2 = complex of IL10RB:TYK2, IFNLR1:JAK1, IFNL2,IFNL3
Evidence (PubMed): 23291588, 19457860, 20712454, 15166220

(22) IL26:IL20RA:JAK1:IL10RB:TYK2 phosphorylates JAK1, TYK2
IL26:IL20RA:JAK1:IL10RB:TYK2 [plasma membrane] + 2 ATP [cytosol] → 2 ADP [cytosol] + IL26:IL10RB:p-TYK2:IL20RA:p-JAK1 [plasma membrane]
Catalyst: IL26:IL20RA:JAK1:IL10RB:TYK2 [plasma membrane], transmembrane receptor protein tyrosine kinase activity (EC 2.7.10.1)
Where:
  IL26:IL20RA:JAK1:IL10RB:TYK2 = complex of IL26:IL20RA:JAK1, IL10RB:TYK2
  IL26:IL20RA:JAK1 = complex of il10, IL20RA:JAK1
  IL20RA:JAK1 = complex of JAK1, Ghost homologue of IL20RA
  IL26:IL10RB:p-TYK2:IL20RA:p-JAK1 = complex of il10, IL20RA:p-Y1034,Y1035-JAK1, IL10RB:p-TYK2
  IL20RA:p-Y1034,Y1035-JAK1 = complex of p-Y1034,Y1035-JAK1 (jak1), Ghost homologue of IL20RA
  p-Y1034,Y1035-JAK1 (jak1): with O4'-phospho-L-tyrosine at 1034, O4'-phospho-L-tyrosine at 1035
Evidence (PubMed): 16982608, 20462497, 14764663, 27133025, 7543512
Next: step 23

(23) IL26:IL10RB:p-TYK2:IL20RA:p-JAK1 binds STAT1, STAT3
IL26:IL10RB:p-TYK2:IL20RA:p-JAK1 [plasma membrane] + STAT1, STAT3 [cytosol] → IL26:IL10RB:p-TYK2:IL20RA:p-JAK1:STAT1,STAT3 [plasma membrane]
Where:
  STAT1, STAT3 = any of STAT3, STAT1
  IL26:IL10RB:p-TYK2:IL20RA:p-JAK1:STAT1,STAT3 = complex of IL26:IL10RB:p-TYK2:IL20RA:p-JAK1, STAT1, STAT3
Evidence (PubMed): 8910398, 14764663, 27133025, 23875025
Next: step 24

(24) STAT1,STAT3 are phosphorylated by IL26:IL10RB:p-TYK2:IL20RA:p-JAK1:STAT1
2 ATP [cytosol] + IL26:IL10RB:p-TYK2:IL20RA:p-JAK1:STAT1,STAT3 [plasma membrane] → 2 ADP [cytosol] + IL26:IL10RB:p-TYK2:IL20RA:p-JAK1:p-STAT1, p-STAT3 [plasma membrane]
Catalyst: IL26:IL10RB:p-TYK2:IL20RA:p-JAK1:STAT1,STAT3 [plasma membrane], transmembrane receptor protein tyrosine kinase activity (EC 2.7.10.1)
Where:
  IL26:IL10RB:p-TYK2:IL20RA:p-JAK1:p-STAT1, p-STAT3 = complex of IL26:IL10RB:p-TYK2:IL20RA:p-JAK1, p-STAT1, p-STAT3
  p-STAT1, p-STAT3 = any of phospho-stat1(2-750) {phosphorylated residue}, p-STAT3
Evidence (PubMed): 8910398, 14764663, 23875025
Next: step 25

(25) p-STAT1 and p-STAT3 dissociates from IL26:IL10RB:p-TYK2:IL20RA:p-JAK1
IL26:IL10RB:p-TYK2:IL20RA:p-JAK1:p-STAT1, p-STAT3 [plasma membrane] → IL26:IL10RB:p-TYK2:IL20RA:p-JAK1 [plasma membrane] + p-STAT1, p-STAT3 [cytosol]
Evidence (PubMed): 12626585, 14764663, 23875025, 24743778
Next: step 28, step 26

(26) p-STAT1 dimerizes
2 phospho-stat1(2-750) {phosphorylated residue} → 2 x p-STAT1
Takes place in: cytosol
Where:
  2 x p-STAT1 = complex of 2 phospho-stat1(2-750) {phosphorylated residue}
Evidence (PubMed): 8830676, 12351624
Next: step 27

(27) stat1 translocates from the cytosol to the nucleoplasm
2 x p-STAT1 [cytosol] → 2 x p-STAT1 [nucleoplasm]
Evidence (PubMed): 9287210, 12351624

(28) p-STAT3 dimerizes
2 p-STAT3 → 2 x p-STAT3
Takes place in: cytosol
Where:
  2 x p-STAT3 = complex of 2 p-STAT3
Evidence (PubMed): 12626585, 12351624, 10915797
Next: step 29

(29) p-STAT3 dimer translocates from cytosol to nucleoplasm
2 x p-STAT3 [cytosol] → 2xp-STAT3 [nucleoplasm]
Where:
  2xp-STAT3 = complex of 2 p-STAT3
Evidence (PubMed): 12626585, 12351624

Members (18): A0A803J6M0, LOC101734074, ifngr2, ifngr2.2, ifnl3, ifnl3.4, ifnlr1, il10, il10rb, il22, il22ra1, jak1, ptpn11, stat1, stat2, stat4, stat5b, tyk2

These steps make up the pathway: Interleukin-20 family signaling
Reactome R-XTR-8854691; GO: cytokine-mediated signaling pathway (GO:0019221)

Parent pathway: Signaling by Interleukins

Evidence (PubMed): 25421700, 27577879, 22802649